Lipid metabolism > lipid trafficking > endoplasmic reticulum-plastid lipid transfer > TGD lipid importer complex > permease component TGD1
Coffea canephora, MapMan bin assignment (PLAZA 5.0)

Identifier: 5.8.2.2.1
Parent bin: Lipid metabolism > lipid trafficking > endoplasmic reticulum-plastid lipid transfer > TGD lipid importer complex

Genes assigned to this bin (1):
- Cc11_g03530
